Fatty acid beta-oxidation in Streptomyces olivoverticillatus

Class: Lipid metabolism. Proteins placed by automatic annotation (unreviewed entries).

Member: 3-hydroxyacyl-CoA dehydrogenase (EC 1.1.1.35). Genes: FHS39_004424 (A0A7W7LTI9), FHS39_004704 (A0A7W7PP98)
  a (3S)-3-hydroxyacyl-CoA + NAD(+) = a 3-oxoacyl-CoA + NADH + H(+) [RHEA:22432]
